Target: AI987944
Organism: Mus musculus (translated from human by orthology)
Identifier: Q4KL68

Regulation collected from pathway and interaction resources:
1. Binding partners, no direction known: Pak1 [SPIKE; PMID 20936779]